One subsystem of EMBL GEMs Algoriphagus marinus am2, a genome-scale metabolic model of Algoriphagus marinus am2: 21 reactions and 22 genes.
The model file names no subsystems; reactions are grouped by the subsystem or pathway that their identifiers have in BiGG, VMH, KEGG or MetaCyc, so a group may be only a fragment of its pathway.

reaction | equation | compartment | EC | gene rule | PMID
3-deoxy-D-arabino-heptulosonate 7-phosphate synthetase | D-Erythrose 4-phosphate + H2O + Phosphoenolpyruvate => 2-Dehydro-3-deoxy-D-arabino-heptonate 7-phosphate + Phosphate | cytosol | 2.5.1.54 | WP_075349546.1 or WP_075351501.1 | -
3-dehydroquinate synthase | 2-Dehydro-3-deoxy-D-arabino-heptonate 7-phosphate => 3-Dehydroquinate + Phosphate | cytosol | 4.2.3.4 | WP_075351502.1 | -
3-dehydroquinate dehydratase, irreversible | 3-Dehydroquinate => 3-Dehydroshikimate + H2O | cytosol | 4.2.1.10 | WP_075350272.1 | -
Shikimate dehydrogenase | 3-Dehydroshikimate + H+ + NADPH <=> NADP+ + Shikimate | cytosol | 1.1.1.282 | WP_075348909.1 | -
Shikimate kinase | ATP + Shikimate => ADP + H+ + Shikimate 5-phosphate | cytosol | 2.7.1.71 | WP_075351551.1 | -
3-phosphoshikimate 1-carboxyvinyltransferase | Phosphoenolpyruvate + Shikimate 5-phosphate <=> 5-O-(1-Carboxyvinyl)-3-phosphoshikimate + Phosphate | cytosol | 2.5.1.19 | WP_075351503.1 | -
Chorismate synthase | 5-O-(1-Carboxyvinyl)-3-phosphoshikimate => Chorismate + Phosphate | cytosol | 4.2.3.5 | WP_075350162.1 | -
Anthranilate synthase | Chorismate + L-Glutamine => Anthranilate + L-Glutamate + H+ + Pyruvate | cytosol | 4.1.3.27 | WP_075349549.1 or WP_075349551.1 or (WP_075349550.1 and WP_075349551.1) | -
Anthranilate phosphoribosyltransferase | Anthranilate + 5-Phospho-alpha-D-ribose 1-diphosphate => Diphosphate + N-(5-Phospho-D-ribosyl)anthranilate | cytosol | 2.4.2.18 | WP_075349549.1 or WP_075349551.1 | -
Phosphoribosylanthranilate isomerase (irreversible) | N-(5-Phospho-D-ribosyl)anthranilate => 1-(2-Carboxyphenylamino)-1-deoxy-D-ribulose 5-phosphate | cytosol | 5.3.1.24 | WP_075349547.1 | -
Indole-3-glycerol-phosphate synthase | 1-(2-Carboxyphenylamino)-1-deoxy-D-ribulose 5-phosphate + H+ => C'-(3-Indolyl)-glycerol 3-phosphate + CO2 + H2O | cytosol | 4.1.1.48 | WP_075349547.1 or WP_075349548.1 | -
Tryptophan synthase (indoleglycerol phosphate) | C'-(3-Indolyl)-glycerol 3-phosphate + L-Serine => Glyceraldehyde 3-phosphate + H2O + L-Tryptophan | cytosol | 4.2.1.20 | WP_075349884.1 or (WP_075349884.1 and WP_075349885.1) | -
Tryptophan synthase (indoleglycerol phosphate) | C'-(3-Indolyl)-glycerol 3-phosphate => Glyceraldehyde 3-phosphate + Indole | cytosol | 4.2.1.20 | WP_075349884.1 | -
Tryptophan synthase (indole) | Indole + L-Serine => H2O + L-Tryptophan | cytosol | 4.2.1.20 | WP_075349885.1 | -
Phenylalanine transaminase | 2-Oxoglutarate + L-Phenylalanine <=> L-Glutamate + Phenylpyruvate | cytosol | 2.6.1.9 | WP_075349769.1 or WP_075349856.1 or WP_075351003.1 or WP_075351505.1 or WP_075352296.1 | -
Tyrosine transaminase | 2-Oxoglutarate + L-Tyrosine <=> 3-(4-Hydroxyphenyl)pyruvate + L-Glutamate | cytosol | 2.6.1.1, 2.6.1.5, 2.6.1.57 | WP_075349769.1 or WP_075349856.1 or WP_075351003.1 or WP_075351505.1 or WP_075352296.1 | -
Indolepyruvate ferredoxin oxidoreductase (phenylpyvurate) | CoA + Phenylpyruvate + Ferredoxin (oxidized form 4:2) <=> CO2 + H+ + Phenylacetyl-CoA + Ferredoxin (reduced form 4:2) | cytosol | - | - | -
Indolepyruvate ferredoxin oxidoreductase | CoA + Indolepyruvate + Ferredoxin (oxidized form 4:2) <=> CO2 + H+ + Ferredoxin (reduced form 4:2) + S-2-(indol-3-yl)acetyl-CoA | cytosol | - | - | -
Chorismate mutase | Chorismate => Prephenate | cytosol | 5.4.99.5 | WP_075349546.1 or WP_075351501.1 or WP_075351504.1 | -
Prephenate dehydrogenase | NAD+ + Prephenate => 3-(4-Hydroxyphenyl)pyruvate + CO2 + NADH | cytosol | 1.3.1.12 | WP_075351506.1 | -
Prephenate dehydratase | H+ + Prephenate => CO2 + H2O + Phenylpyruvate | cytosol | 4.2.1.91 | WP_075351504.1 | -

Subsystem: Tyrosine, Tryptophan, and Phenylalanine Metabolism